Polyketide sugar unit biosynthesis - Pectobacterium cacticida
KEGG pathway pcac00523
Organism: Pectobacterium cacticida (Prokaryotes > Bacteria > Enterobacteria > Pectobacterium)
Genes are placed on KEGG's reference pathway by orthology. The organism may not use every step.
Class: Metabolism > Metabolism of terpenoids and polyketides

dTDP-L-Rha biosynthesis, Glc-1P => dTDP-L-Rha (module M00793, complete in this genome)
Step 1: D-Glucose 1-phosphate => dTDP-glucose. dTTP + D-Glucose 1-phosphate <=> Diphosphate + dTDP-glucose (R02328, EC 2.7.7.24). Catalysed by glucose-1-phosphate thymidylyltransferase: rfbA (OI450_06500).
Step 2: dTDP-glucose => dTDP-4-oxo-6-deoxy-D-glucose. dTDP-glucose <=> dTDP-4-oxo-6-deoxy-D-glucose + H2O (R06513, EC 4.2.1.46). Catalysed by dTDP-glucose 4,6-dehydratase: rffG (OI450_01895).
Step 3: dTDP-4-oxo-6-deoxy-D-glucose <=> dTDP-4-dehydro-beta-L-rhamnose (R06514, EC 5.1.3.13). Catalysed by dTDP-4-dehydrorhamnose 3,5-epimerase: rfbC (OI450_06495).
Step 4: dTDP-4-dehydro-beta-L-rhamnose => dTDP-L-rhamnose. dTDP-L-rhamnose + NADP+ <=> dTDP-4-dehydro-beta-L-rhamnose + NADPH + H+ (R02777, EC 1.1.1.133). Catalysed by dTDP-4-dehydrorhamnose reductase: rfbD (OI450_06490).

Modules complete in this genome
- dTDP-L-Rha biosynthesis, Glc-1P => dTDP-L-Rha (M00793)
